# Cysteine and methionine metabolism - Acinetobacter thermotolerans
KEGG pathway atv00270
Organism: Acinetobacter thermotolerans (Prokaryotes > Bacteria > other Gammaproteobacteria > Acinetobacter)
Derived from the reference map by orthology, which does not show that the pathway is active here.
Only part of this genome's gene assignments is listed here.
Class: Metabolism > Amino acid metabolism

Methionine degradation (module M00035, partly present)
(1) L-Methionine => S-Adenosyl-L-methionine. Orthophosphate + Diphosphate + S-Adenosyl-L-methionine <=> ATP + L-Methionine + H2O (R00177, EC 2.5.1.6). Catalysed by S-adenosylmethionine synthetase: metK (ABEF79_09640).
(2) S-Adenosyl-L-methionine => S-Adenosyl-L-homocysteine. Reaction R04858.
(3) S-Adenosyl-L-homocysteine => L-Homocysteine. S-Adenosyl-L-homocysteine + H2O <=> Adenosine + L-Homocysteine (R00192, EC 3.13.2.1). Catalysed by adenosylhomocysteinase: ahcY (ABEF79_04470).
(4) L-Serine + L-Homocysteine => L-Cystathionine. Reaction R01290.

Further reactions
* 5'-Methylthioadenosine => S-Methyl-5-thio-D-ribose 1-phosphate. 5'-Methylthioadenosine + Orthophosphate <=> Adenine + S-Methyl-5-thio-D-ribose 1-phosphate (R01402, EC 2.4.2.28). Catalysed by purine-nucleoside/S-methyl-5'-thioadenosine phosphorylase / adenosine deaminase: pgeF (ABEF79_04180).
* 4-Phospho-L-aspartate => L-Aspartate 4-semialdehyde. L-Aspartate 4-semialdehyde + Orthophosphate + NADP+ <=> 4-Phospho-L-aspartate + NADPH + H+ (R02291, EC 1.2.1.11). Catalysed by aspartate-semialdehyde dehydrogenase: asd (ABEF79_02035).
* L-Cystathionine => L-Homocysteine. L-Cystathionine + H2O <=> L-Homocysteine + Ammonia + Pyruvate (R01286, EC 4.4.1.13). Catalysed by cysteine-S-conjugate beta-lyase: ABEF79_13670.
* L-Homocysteine => L-Methionine. 5-Methyltetrahydrofolate + L-Homocysteine <=> Tetrahydrofolate + L-Methionine (R00946, EC 2.1.1.13). Catalysed by 5-methyltetrahydrofolate--homocysteine methyltransferase: metH (ABEF79_11645).
* O-Acetyl-L-serine + Hydrogen sulfide => L-Cysteine. O-Acetyl-L-serine + Hydrogen sulfide <=> L-Cysteine + Acetate (R00897, EC 2.5.1.47). Catalysed by cysteine synthase: cysK (ABEF79_07885).
* 5'-Methylthioadenosine => 5'-S-Methyl-5'-thioinosine. 5'-Methylthioadenosine + H2O <=> 5'-S-Methyl-5'-thioinosine + Ammonia (R09660, EC 3.5.4.31). Catalysed by 5-methylthioadenosine/S-adenosylhomocysteine deaminase: ABEF79_07335.
* S-Inosyl-L-homocysteine => S-Adenosyl-L-homocysteine. S-Adenosyl-L-homocysteine + H2O <=> S-Inosyl-L-homocysteine + Ammonia (R00193, EC 3.5.4.28). Catalysed by 5-methylthioadenosine/S-adenosylhomocysteine deaminase: ABEF79_07335.
* 2-Oxobutanoate <=> (S)-2-Aminobutanoate. (S)-2-Aminobutanoate + 2-Oxoglutarate <=> 2-Oxobutanoate + L-Glutamate (R10991, EC 2.6.1.42). Catalysed by branched-chain amino acid aminotransferase: ABEF79_02660.
* (S)-2-Aminobutanoate => gamma-L-Glutamyl-L-2-aminobutyrate. ATP + L-Glutamate + (S)-2-Aminobutanoate <=> ADP + Orthophosphate + gamma-L-Glutamyl-L-2-aminobutyrate (R10993, EC 6.3.2.2). Catalysed by glutamate---cysteine ligase: gshA (ABEF79_00435).
* O-Succinyl-L-homoserine => L-Homocysteine. O-Succinyl-L-homoserine + Hydrogen sulfide <=> L-Homocysteine + Succinate (R01288, EC 2.5.1.-). Catalysed by O-succinylhomoserine sulfhydrylase: ABEF79_08280.
* L-Cysteine <=> Pyruvate. L-Cysteine + H2O <=> Hydrogen sulfide + Pyruvate + Ammonia (R00782, EC 4.4.1.13). Catalysed by cysteine-S-conjugate beta-lyase: ABEF79_13670.
* Mercaptopyruvate => Pyruvate. Mercaptopyruvate + Thioredoxin <=> Hydrogen sulfide + Pyruvate + Thioredoxin disulfide (R03105, EC 2.8.1.2). Catalysed by thiosulfate/3-mercaptopyruvate sulfurtransferase: ABEF79_00385.
* L-Cystine => Thiocysteine. L-Cystine + H2O <=> Pyruvate + Ammonia + Thiocysteine (R02408, EC 4.4.1.13). Catalysed by cysteine-S-conjugate beta-lyase: ABEF79_13670.
* O-Phospho-L-serine <=> 3-Phosphonooxypyruvate. O-Phospho-L-serine + 2-Oxoglutarate <=> 3-Phosphonooxypyruvate + L-Glutamate (R04173, EC 2.6.1.52). Catalysed by phosphoserine aminotransferase: serC (ABEF79_04590).
* 3-Phosphonooxypyruvate <=> 3-Phospho-D-glycerate. 3-Phospho-D-glycerate + NAD+ <=> 3-Phosphonooxypyruvate + NADH + H+ (R01513, EC 1.1.1.95). Catalysed by D-3-phosphoglycerate dehydrogenase / 2-oxoglutarate reductase: serA (ABEF79_13970).
* O-Phospho-L-serine => L-Cysteine. O-Phospho-L-serine + Hydrogen sulfide <=> L-Cysteine + Orthophosphate (R07274, EC 2.5.1.47). Catalysed by cysteine synthase: cysK.
* O-Acetyl-L-serine => S-Sulfo-L-cysteine. O-Acetyl-L-serine + Thiosulfate <=> S-Sulfo-L-cysteine + Acetate (R03132, EC 2.5.1.144). Catalysed by S-sulfo-L-cysteine synthase (O-acetyl-L-serine-dependent): cysM (ABEF79_13040).

Modules complete in this genome
* Cysteine biosynthesis, serine => cysteine (M00021)
